A KEGG organism pathway
Organism: Amycolatopsis bartoniae (Prokaryotes > Bacteria > Actinomycetota > Amycolatopsis)
The steps and any description are KEGG's general ones. This genome's genes are matched to them by orthology.

## Reaction sequence 1
1) L-Glutamate => 4-Aminobutanoate. L-Glutamate <=> 4-Aminobutanoate + CO2 (R00261, EC 4.1.1.15). Catalysed by glutamate decarboxylase: AMYBAR_002690.
2) 4-Aminobutanoate <=> Succinate semialdehyde. 4-Aminobutanoate + 2-Oxoglutarate <=> Succinate semialdehyde + L-Glutamate (R01648, EC 2.6.1.19). Catalysed by 4-aminobutyrate aminotransferase: AMYBAR_001820, AMYBAR_006272; 4-aminobutyrate aminotransferase / (S)-3-amino-2-methylpropionate transaminase / 5-aminovalerate transaminase: gabT (AMYBAR_001477).
3) Succinate semialdehyde => Succinate. Succinate semialdehyde + NAD+ + H2O <=> Succinate + NADH + H+ (R00713, EC 1.2.1.16). Catalysed by succinate-semialdehyde dehydrogenase / glutarate-semialdehyde dehydrogenase: AMYBAR_000276, AMYBAR_001476, AMYBAR_003925, AMYBAR_005607, AMYBAR_006271. Alternatively: Succinate semialdehyde + NADP+ + H2O <=> Succinate + NADPH + H+ (R00714, EC 1.2.1.16, 1.2.1.79). Catalysed by succinate-semialdehyde dehydrogenase / glutarate-semialdehyde dehydrogenase: AMYBAR_000276, AMYBAR_001476, AMYBAR_003925, AMYBAR_005607, AMYBAR_006271.

## Reaction sequence 2 (genes listed for only part of it)
1) Acetyl-CoA <=> Acetoacetyl-CoA. 2 Acetyl-CoA <=> CoA + Acetoacetyl-CoA (R00238, EC 2.3.1.9). Catalysed by acetyl-CoA C-acetyltransferase: AMYBAR_003878, AMYBAR_003941, AMYBAR_003954, AMYBAR_004051, AMYBAR_004092, AMYBAR_004664, AMYBAR_005532, AMYBAR_006157, AMYBAR_006280, AMYBAR_006440, AMYBAR_007291.
2) Acetoacetyl-CoA + Acetyl-CoA => (S)-3-Hydroxy-3-methylglutaryl-CoA. Reaction R01978. No gene is listed for this step.
3) (S)-3-Hydroxy-3-methylglutaryl-CoA => Acetoacetate + Acetyl-CoA. (S)-3-Hydroxy-3-methylglutaryl-CoA <=> Acetyl-CoA + Acetoacetate (R01360, EC 4.1.3.4). Catalysed by hydroxymethylglutaryl-CoA lyase: AMYBAR_000875, AMYBAR_002460, AMYBAR_004054, AMYBAR_004672.
4) Acetoacetate <=> (R)-3-Hydroxybutanoate. (R)-3-Hydroxybutanoate + NAD+ <=> Acetoacetate + NADH + H+ (R01361, EC 1.1.1.30). Catalysed by 3-hydroxybutyrate dehydrogenase: AMYBAR_003328.
5) From the product of step 3: Acetoacetate => Acetone. Acetoacetate <=> Acetone + CO2 (R01366, EC 4.1.1.4). Catalysed by acetoacetate decarboxylase: AMYBAR_006658.

## Further reactions
* Acetoacetate <=> Acetoacetyl-CoA. Succinyl-CoA + Acetoacetate <=> Succinate + Acetoacetyl-CoA (R00410, EC 2.8.3.5). Catalysed by 3-oxoacid CoA-transferase subunit A: AMYBAR_005379; 3-oxoacid CoA-transferase subunit B: AMYBAR_005380.
* Acetoacetate => Acetoacetyl-CoA. ATP + Acetoacetate + CoA <=> AMP + Diphosphate + Acetoacetyl-CoA (R01357, EC 6.2.1.16). Catalysed by acetoacetyl-CoA synthetase: AMYBAR_000236, AMYBAR_005145.
* Propan-2-ol <=> Acetone. Propan-2-ol + NAD+ <=> Acetone + NADH + H+ (R10703, EC 1.1.1.-). Catalysed by NAD+-dependent secondary alcohol dehydrogenase Adh1: AMYBAR_003520, AMYBAR_005397.
* Methyl acetate => Methanol. Methyl acetate + H2O <=> Acetate + Methanol (R10705, EC 3.1.1.114). Catalysed by methyl acetate hydrolase: AMYBAR_005218.
* Succinate <=> Fumarate. Quinone + Succinate <=> Hydroquinone + Fumarate (R02164, EC 1.3.5.1). Catalysed by succinate dehydrogenase flavoprotein subunit: sdhA (AMYBAR_000769), AMYBAR_005746; succinate dehydrogenase iron-sulfur subunit: AMYBAR_000768, AMYBAR_005745; succinate dehydrogenase cytochrome b subunit: sdhC (AMYBAR_000771); succinate dehydrogenase membrane anchor subunit: AMYBAR_000770.
* (R)-Malate <=> Pyruvate. (R)-Malate + NAD+ <=> Pyruvate + CO2 + NADH + H+ (R00215, EC 1.1.1.83). Catalysed by tartrate dehydrogenase/decarboxylase / D-malate dehydrogenase: AMYBAR_006270.
* Pyruvate => (S)-2-Acetolactate. (S)-2-Acetolactate + CO2 <=> 2 Pyruvate (R00226, EC 2.2.1.6). Catalysed by acetolactate synthase I/II/III large subunit: AMYBAR_001450, AMYBAR_004710, AMYBAR_004743, AMYBAR_006258, AMYBAR_006275, AMYBAR_007080; acetolactate synthase I/III small subunit: ilvN (AMYBAR_001451).
* (R)-Acetoin <=> (R,R)-Butane-2,3-diol. (R,R)-Butane-2,3-diol + NAD+ <=> (R)-Acetoin + NADH + H+ (R02946, EC 1.1.1.4). Catalysed by (R,R)-butanediol dehydrogenase / meso-butanediol dehydrogenase / diacetyl reductase: AMYBAR_005009.
* Diacetyl => (R)-Acetoin. (R)-Acetoin + NAD+ <=> Diacetyl + NADH + H+ (R02855, EC 1.1.1.303). Catalysed by (R,R)-butanediol dehydrogenase / meso-butanediol dehydrogenase / diacetyl reductase: AMYBAR_005009.
* Pyruvate => Acetyl-CoA. 2 Reduced ferredoxin + Acetyl-CoA + CO2 + 2 H+ <=> 2 Oxidized ferredoxin + Pyruvate + CoA (R01196, EC 1.2.7.11). Catalysed by 2-oxoglutarate/2-oxoacid ferredoxin oxidoreductase subunit alpha: AMYBAR_000490; 2-oxoglutarate/2-oxoacid ferredoxin oxidoreductase subunit beta: AMYBAR_000489.
* Butanal => Butanoyl-CoA. Butanal + CoA + NAD+ <=> Butanoyl-CoA + NADH + H+ (R01172, EC 1.2.1.10). Catalysed by acetaldehyde dehydrogenase: AMYBAR_002777, AMYBAR_003320.
* Crotonoyl-CoA <=> (S)-3-Hydroxybutanoyl-CoA. (S)-3-Hydroxybutanoyl-CoA <=> Crotonoyl-CoA + H2O (R03026, EC 4.2.1.17). Catalysed by enoyl-CoA hydratase: AMYBAR_000491, AMYBAR_002435, AMYBAR_003969, AMYBAR_004037, AMYBAR_004659, AMYBAR_004668, AMYBAR_006134; 3-hydroxyacyl-CoA dehydrogenase / enoyl-CoA hydratase / 3-hydroxybutyryl-CoA epimerase: AMYBAR_006279.
* (S)-3-Hydroxybutanoyl-CoA <=> Acetoacetyl-CoA. (S)-3-Hydroxybutanoyl-CoA + NAD+ <=> Acetoacetyl-CoA + NADH + H+ (R01975, EC 1.1.1.35). Catalysed by 3-hydroxyacyl-CoA dehydrogenase / enoyl-CoA hydratase / 3-hydroxybutyryl-CoA epimerase: AMYBAR_006279.
* (S)-3-Hydroxybutanoyl-CoA <=> Acetoacetyl-CoA. (S)-3-Hydroxybutanoyl-CoA + NADP+ <=> Acetoacetyl-CoA + NADPH + H+ (R01976, EC 1.1.1.157). Catalysed by 3-hydroxybutyryl-CoA dehydrogenase: AMYBAR_003730, AMYBAR_004663, AMYBAR_007246.
* (S)-3-Hydroxybutanoyl-CoA <=> (R)-3-Hydroxybutanoyl-CoA (R03276, EC 5.1.2.3). Catalysed by 3-hydroxyacyl-CoA dehydrogenase / enoyl-CoA hydratase / 3-hydroxybutyryl-CoA epimerase: AMYBAR_006279.
* (R)-3-Hydroxybutanoyl-CoA <=> Acetoacetyl-CoA. (R)-3-Hydroxybutanoyl-CoA + NADP+ <=> Acetoacetyl-CoA + NADPH + H+ (R01977, EC 1.1.1.36). Catalysed by acetoacetyl-CoA reductase: AMYBAR_003890.
* (R)-3-Hydroxybutanoyl-CoA <=> Poly-beta-hydroxybutyrate. n (R)-3-Hydroxybutanoyl-CoA <=> Poly-beta-hydroxybutyrate + n CoA (R04254, EC 2.3.1.304). Catalysed by poly[(R)-3-hydroxyalkanoate] polymerase subunit PhaC: AMYBAR_006285.
* Maleic acid <=> Fumarate (R01087, EC 5.2.1.1). Catalysed by maleate isomerase: AMYBAR_000164, AMYBAR_003620, AMYBAR_006265.
* 2-Hydroxyglutarate <=> 2-Hydroxyglutaryl-CoA. Acetyl-CoA + 2-Hydroxyglutarate <=> Acetate + 2-Hydroxyglutaryl-CoA (R04000, EC 2.8.3.12). Catalysed by glutaconate CoA-transferase, subunit A: AMYBAR_003728, AMYBAR_004662, AMYBAR_006021; glutaconate CoA-transferase, subunit B: AMYBAR_003729, AMYBAR_004661, AMYBAR_006020.
* meso-2,3-Butanediol <=> (S)-Acetoin. meso-2,3-Butanediol + NAD+ <=> (S)-Acetoin + NADH + H+ (R10504, EC 1.1.1.-). Catalysed by (R,R)-butanediol dehydrogenase / meso-butanediol dehydrogenase / diacetyl reductase: AMYBAR_005009.
* Propane => Propan-2-ol. Propane + NADH + H+ + Oxygen <=> Propan-2-ol + NAD+ + H2O (R10702, EC 1.14.13.227). Catalysed by propane 2-monooxygenase large subunit: AMYBAR_003514; propane 2-monooxygenase small subunit: AMYBAR_003516; propane monooxygenase reductase component: AMYBAR_003515; propane monooxygenase coupling protein: AMYBAR_003517.

This pathway is Butanoate metabolism - Amycolatopsis bartoniae.
KEGG pathway abar00650
Class: Metabolism > Carbohydrate metabolism

## Modules complete in this genome
* GABA (gamma-Aminobutyrate) shunt (M00027)
